2041840.3 (emmamglass/ProbioticsAndWomensHealth): beta-Alanine metabolism
Organism: Galactobacillus timonensis
3 reactions and 3 genes.
The model file names no subsystems; reactions are grouped by the subsystem or pathway that their identifiers have in BiGG, VMH, KEGG or MetaCyc, so a group may be only a fragment of its pathway.
The model names genes by KEGG entries, such as dex:HWD60_13890. These are probably homologs, not this organism's own genes.

1. 3-Hydroxypropionyl-CoA hydro-lyase (rxn32064_c), EC 4.2.1.116, 4.2.1.17
   3-Hydroxypropanoyl-CoA ⇌ H2O + Acrylyl-CoA  (cytosol)
   Genes: dex:HWD60_13890

2. Propanoyl-Coa:(Acceptor) 2,3-Oxidoreductase (rxn32155_c), EC 1.3.99.3
   Acrylyl-CoA + FADH2 → FAD + Propionyl-CoA  (cytosol)
   Genes: dalk:DSCA_58830

3. 3-aminopropanal:NAD+ oxidoreductase (rxn31895_c), EC 1.2.1.-, 1.2.1.19, 1.2.1.3
   3-Aminopropanal + H2O + NAD ⇌ beta-Alanine + NADH + 2 H+  (cytosol)
   Genes: ccu:Ccur_13620